One subsystem of EMBL GEMs Allosalinactinospora lopnorensis CA15 2, a genome-scale metabolic model of Allosalinactinospora lopnorensis CA15 2: 6 reactions and 3 genes.
The model file names no subsystems; reactions are grouped by the subsystem or pathway that their identifiers have in BiGG, VMH, KEGG or MetaCyc, so a group may be only a fragment of its pathway.

reaction | equation | compartment | EC | gene rule | PMID
FMNH2 dependent monooxygenase | Reduced FMN + O2 + Taurine => Aminoacetaldehyde + FMN + H+ + H2O + Sulfite | cytosol | - | - | -
Aminoacetaldehyde oxidation | Aminoacetaldehyde + H2O + NAD+ => Glycine + 2 H+ + NADH | cytosol | - | WP_046469001.1 | -
MSHAMID | H2O + Bimane conjugated mycothiol (mtb) => 1D-myo-inositol 2-deoxy-D-glucopyranoside + Acetyl-cystine-bimane | cytosol | - | WP_046468930.1 | -
Mycothiol synthase | Acetyl-CoA + Cys-1D-myo-inositol 2-deoxy-D-glucopyranoside => CoA + Mycothiol (reduced) | cytosol | - | WP_046471793.1 | -
Metanesulfonate reductase  NADPH2 | 3 H2O + 3 NADP+ + Methanethiol <=> 4 H+ + Methanesulfonate + 3 NADPH | cytosol | 1.8.2.2 | - | -
Sulfite reductase (menaquinol) periplasmic | 3 Menaquinol 8 [cytosol] + 2 H+ [periplasm] + Sulfite [periplasm] => 3 Menaquinone 8 [cytosol] + 3 H2O [periplasm] + Hydrogen sulfide [periplasm] | several | - | - | -

Subsystem: Sulfur metabolism